Lipoprotein biosynthesis (signal peptide cleavage) in Primorskyibacter sedentarius

Class: Protein modification. Proteins placed by automatic annotation (unreviewed entries).

Other members. Genes: lspA (EDD52_114101, A0A4R3J5E6)
